MapMan bin: DNA damage response > nucleotide excision repair (NER) > XPF-ERCC1 DNA repair endonuclease complex
Species: Saccharum spontaneum
Database: MapMan bin assignment (PLAZA 5.0)
Identifier: 14.6.4
Parent bin: DNA damage response > nucleotide excision repair (NER)
Child terms with annotated genes: DNA damage response > nucleotide excision repair (NER) > XPF-ERCC1 DNA repair endonuclease complex > endonuclease component XPF (1); DNA damage response > nucleotide excision repair (NER) > XPF-ERCC1 DNA repair endonuclease complex > scaffolding component ERCC1 (4)

DNA damage response > nucleotide excision repair (NER) > XPF-ERCC1 DNA repair endonuclease complex > endonuclease component XPF (1):
- Sspon.01G0057230-1D

DNA damage response > nucleotide excision repair (NER) > XPF-ERCC1 DNA repair endonuclease complex > scaffolding component ERCC1 (4):
- Sspon.01G0021550-1A
- Sspon.01G0021550-2B
- Sspon.01G0021550-3C
- Sspon.01G0021550-4D
